MapMan bin: Cellular respiration > oxidative phosphorylation > cytochrome c reductase complex > Rieske iron-sulphur component UCR1
Species: Cucumis sativus L.
Database: MapMan bin assignment (PLAZA 5.0)
Identifier: 2.4.3.4
Parent bin: Cellular respiration > oxidative phosphorylation > cytochrome c reductase complex

Genes assigned to this bin (2):
- CsaV3_5G024920
- CsaV3_5G024910
